L-arginine biosynthesis in Camarhynchus parvulus

Class: Amino-acid biosynthesis. Proteins placed by automatic annotation (unreviewed entries).

Sub-pathway: L-arginine from L-ornithine and carbamoyl phosphate
Step 2 of 3: argininosuccinate synthase (EC 6.3.4.5). Genes: ASS1 (A0A8C3N2R6)
  L-citrulline + L-aspartate + ATP = 2-(N(omega)-L-arginino)succinate + AMP + diphosphate + H(+) [RHEA:10932]
